L-arginine degradation via AST pathway in Oceanimonas doudoroffii

Class: Amino-acid degradation. Proteins placed by automatic annotation (unreviewed entries).

Sub-pathway: L-glutamate and succinate from L-arginine
Step 2 of 5: N-succinylarginine dihydrolase (EC 3.5.3.23). Genes: astB (B6S08_04750, A0A233RHG2)
  N(2)-succinyl-L-arginine + 2 H2O + 2 H(+) = N(2)-succinyl-L-ornithine + 2 NH4(+) + CO2 [RHEA:19533]
Step 4 of 5: succinylglutamate-semialdehyde dehydrogenase (EC 1.2.1.71). Genes: astD (B6S08_07900, A0A233RJ21)
  N-succinyl-L-glutamate 5-semialdehyde + NAD(+) + H2O = N-succinyl-L-glutamate + NADH + 2 H(+) [RHEA:10812]
Step 5 of 5: succinylglutamate desuccinylase (EC 3.5.1.96). Genes: astE (B6S08_04810, A0A233RHF0)
  N-succinyl-L-glutamate + H2O = L-glutamate + succinate [RHEA:15169]
